Gluconeogenesis in Sulfuriferula plumbiphila

Class: Carbohydrate biosynthesis. Proteins placed by automatic annotation (unreviewed entries).

Member: pyruvate, water dikinase (EC 2.7.9.2). Genes: ppsA (TPL01_18940, A0A512L8F0)
  pyruvate + ATP + H2O = phosphoenolpyruvate + AMP + phosphate + 2 H(+) [RHEA:11364]
Member: glucose-6-phosphate isomerase (EC 5.3.1.9). Genes: pgi (TPL01_15590, A0A512L8F2)
  alpha-D-glucose 6-phosphate = beta-D-fructose 6-phosphate [RHEA:11816]
Member: triose-phosphate isomerase (EC 5.3.1.1). Genes: tpiA (TPL01_16430, A0A512L7P2)
  D-glyceraldehyde 3-phosphate = dihydroxyacetone phosphate [RHEA:18585]
